ecModel_batch_curated (Yeast-Species-GEMs, ec_Tetrapisispora_phaffii_GEM), a genome-scale metabolic model of Tetrapisispora phaffii: subsystems with one or two reactions

Atrazine degradation
1. urea carboxylase (r_1075), EC 3.5.1.54, 6.3.4.6
   ATP + bicarbonate + urea -> ADP + H+ + phosphate + urea-1-carboxylic acid  (cytoplasm)
   Genes: G8C031_TETPH
2. allophanate hydrolase (r_0191), EC 3.5.1.54, 6.3.4.6
   3 H+ + H2O + urea-1-carboxylic acid -> 2 ammonium + 2 CO2  (cytoplasm)
   Genes: G8C031_TETPH

Various types of N-glycan biosynthesis
1. alpha 1,2-mannosyltransferase (r_0192), EC 2.4.1.-
   beta-D-mannosyldiacetylchitobiosyldiphosphodolichol + GDP-alpha-D-mannose -> alpha-D-mannosyl-beta-D-mannosyldiacetylchitobiosyldiphosphodolichol + GDP + H+  (Golgi)
   Genes: G8BV67_TETPH or G8C017_TETPH or G8BXS7_TETPH or G8BRE4_TETPH or G8BPP3_TETPH or G8BVI8_TETPH or G8C034_TETPH or G8BXR7_TETPH or G8BN98_TETPH or G8C279_TETPH
2. beta-1,4 mannosyltransferase (r_0228), EC 2.4.1.142
   GDP-alpha-D-mannose + N,N'-diacetylchitobiosyldiphosphodolichol -> beta-D-mannosyldiacetylchitobiosyldiphosphodolichol + GDP  (cytoplasm)
   Genes: G8BNF4_TETPH

Other types of O-glycan biosynthesis
1. alpha 1,2-mannosyltransferase (r_0192), EC 2.4.1.-
   beta-D-mannosyldiacetylchitobiosyldiphosphodolichol + GDP-alpha-D-mannose -> alpha-D-mannosyl-beta-D-mannosyldiacetylchitobiosyldiphosphodolichol + GDP + H+  (Golgi)
   Genes: G8BV67_TETPH or G8C017_TETPH or G8BXS7_TETPH or G8BRE4_TETPH or G8BPP3_TETPH or G8BVI8_TETPH or G8C034_TETPH or G8BXR7_TETPH or G8BN98_TETPH or G8C279_TETPH
2. dolichyl-phosphate-mannose--protein mannosyltransferase (r_0362), EC 2.4.1.109
   dolichyl D-mannosyl phosphate -> dolichyl phosphate + H+ + mannan  (endoplasmic reticulum)
   Genes: (G8BWM2_TETPH and G8BVV3_TETPH) or (G8BWM2_TETPH and G8BQL5_TETPH) or (G8BZS2_TETPH and G8BVV3_TETPH) or (G8BZS2_TETPH and G8BQL5_TETPH) or (G8BNS7_TETPH and G8BVV3_TETPH) or (G8BNS7_TETPH and G8BQL5_TETPH) or G8BWM2_TETPH or G8BQA4_TETPH or G8BVV3_TETPH or G8BZS2_TETPH or G8BQL5_TETPH or G8BNS7_TETPH

Mannose type O-glycan biosynthesis
1. dolichyl-phosphate-mannose--protein mannosyltransferase (r_0362), EC 2.4.1.109
   dolichyl D-mannosyl phosphate -> dolichyl phosphate + H+ + mannan  (endoplasmic reticulum)
   Genes: (G8BWM2_TETPH and G8BVV3_TETPH) or (G8BWM2_TETPH and G8BQL5_TETPH) or (G8BZS2_TETPH and G8BVV3_TETPH) or (G8BZS2_TETPH and G8BQL5_TETPH) or (G8BNS7_TETPH and G8BVV3_TETPH) or (G8BNS7_TETPH and G8BQL5_TETPH) or G8BWM2_TETPH or G8BQA4_TETPH or G8BVV3_TETPH or G8BZS2_TETPH or G8BQL5_TETPH or G8BNS7_TETPH

Taurine and hypotaurine metabolism
1. g-glutamyltransferase (r_0457), EC 2.3.2.2, 3.4.19.13
   glutathione + L-alanine -> L-cysteinylglycine + L-gamma-glutamyl-L-alanine  (cytoplasm)
   Genes: G8BZA8_TETPH
2. glutamate dehydrogenase (NAD) (No1) (r_0470No1)
   H2O + L-glutamate + NAD + 1.1574e-05 prot_G8BUD0 -> 2-oxoglutarate + ammonium + H+ + NADH  (cytoplasm)
   Genes: G8BUD0_TETPH

Carbapenem biosynthesis
1. glutamate 5-kinase (r_0468), EC 2.7.2.11
   ATP + L-glutamate -> ADP + L-gamma-glutamyl phosphate  (cytoplasm)
   Genes: G8BTK0_TETPH
2. glutamate-5-semialdehyde dehydrogenase (r_0473), EC 1.2.1.41
   H+ + L-gamma-glutamyl phosphate + NADPH -> L-glutamic 5-semialdehyde + NADP(+) + phosphate  (cytoplasm)
   Genes: G8BZR8_TETPH

Sulfur relay system
1. hydrogen peroxide reductase (thioredoxin) (No1) (r_0552No1)
   hydrogen peroxide [peroxisome] + TRX1 [peroxisome] + 2.9026e-07 prot_G8BWZ8 [cytoplasm] + 2.9026e-07 prot_G8BXR8 [cytoplasm] -> 2 H2O [peroxisome] + TRX1 disulphide [peroxisome]
   Genes: G8BWZ8_TETPH and G8BXR8_TETPH